L-serine biosynthesis in Hymenobacter qilianensis

Class: Amino-acid biosynthesis. Proteins placed by automatic annotation (unreviewed entries).

Sub-pathway: L-serine from 3-phospho-D-glycerate
Step 1 of 3: phosphoglycerate dehydrogenase (EC 1.1.1.95); 2-oxoglutarate reductase (EC 1.1.1.399). Genes: serA (H9L05_12515, A0A7H0GRP9)
  (2R)-3-phosphoglycerate + NAD(+) = 3-phosphooxypyruvate + NADH + H(+) [RHEA:12641]
  (R)-2-hydroxyglutarate + NAD(+) = 2-oxoglutarate + NADH + H(+) [RHEA:49612]
